# ECM-receptor interaction - Corvus brachyrhynchos (American crow)
KEGG pathway cbrc04512
Organism: Corvus brachyrhynchos (American crow) (Eukaryotes > Animals > Birds > Passeriformes)
Derived from the reference map by orthology, which does not show that the pathway is active here.
Class: Environmental Information Processing > Signaling molecules and interaction

[Interactions and regulation (reference wiring, genes placed by orthology)]
  COL1A2 group (COL1A2, COL1A1, COL2A1, COL4A4, COL4A2, COL4A1, COL4A5, COL4A6, COL4A3, COL6A6, COL6A2, COL6A1, COL6A3, COL9A2, COL9A3, COL9A1) activates the complex of ITGB1 + ITGA1.
  LAMC1 group (LAMC1, LAMB1, LAMA1, LAMA2, LAMA5, LAMA3, LAMA4, LAMB3, LAMB4, LAMC2, LAMC3, 103614439 [LAMB2], 103614440 [LAMB2]) activates the complex of ITGB1 + ITGA1.
  COL1A2 group activates the complex of ITGA2 + ITGB1.
  LAMC1 group activates the complex of ITGA2 + ITGB1.
  FN1 activates the complex of ITGA8 + ITGB1.
  VTN activates the complex of ITGA8 + ITGB1.
  TNN group (TNN, TNR, TNC, 103621493 [TN]) activates the complex of ITGA8 + ITGB1.
  The complex of NPNT + FREM2/FREM1 + FRAS1 activates the complex of ITGA8 + ITGB1.
  VTN activates the complex of ITGAV + ITGB3.
  FN1 activates the complex of ITGAV + ITGB3.
  VWF activates the complex of ITGAV + ITGB3.
  SPP1 activates the complex of ITGAV + ITGB3.
  IBSP activates the complex of ITGAV + ITGB3.
  103622388 [DMP1] activates the complex of ITGAV + ITGB3.
  MEPE activates the complex of ITGAV + ITGB3.
  COL1A2 group activates CD44.
  CD44 is linked to Hyaluronic acid via Hyaluronic acid.
  FN1 activates CD44.
  LAMC1 group activates CD44.
  COL1A2 group activates SDC1/SDC4.
  FN1 activates SDC1/SDC4.
  CHAD activates the complex of ITGA2 + ITGB1.
  LAMC1 group activates the complex of ITGA3 + ITGB1.
  RELN activates the complex of ITGA3 + ITGB1.
  THBS1 group (THBS1, THBS3, THBS4, THBS2, COMP) activates the complex of ITGA3 + ITGB1.
  COL1A2 group activates the complex of ITGA3 + ITGB1.
  TNN group activates the complex of ITGA9 + ITGB1.
  SPP1 activates the complex of ITGA9 + ITGB1.
  COL1A2 group activates the complex of ITGA9 + ITGB1.
  LAMC1 group activates the complex of ITGA9 + ITGB1.
  TNN group activates the complex of ITGAV + ITGB3.
  THBS1 group activates the complex of ITGAV + ITGB3.
  VTN activates ITGB3.
  FN1 activates ITGB3.
  VWF activates ITGB3.
  THBS1 group activates ITGB3.
  THBS1 group activates SDC1/SDC4.
  TNN group activates SDC1/SDC4.
  LAMC1 group activates SV2A/SV2C/SV2B.
  FN1 activates the complex of ITGA3 + ITGB1.
  FN1 activates the complex of ITGA4 + ITGB1.
  SPP1 activates the complex of ITGA4 + ITGB1.
  COL1A2 group activates the complex of ITGA10 + ITGB1.
  COL1A2 group activates the complex of ITGA11 + ITGB1.
  FN1 activates the complex of ITGAV + ITGB1.
  VTN activates the complex of ITGAV + ITGB5.
  IBSP activates the complex of ITGAV + ITGB5.
  SPP1 activates the complex of ITGAV + ITGB5.
  FN1 activates the complex of ITGB6 + ITGAV.
  THBS1 group activates CD36.
  VWF activates the complex of GP1BB + 103620696 [GP1BA] + 103624808 [GP5].
  FN1 activates ITGB1.
  LAMC1 group activates the complex of ITGA6 + ITGB1.
  SPP1 activates the complex of ITGAV + ITGB1.
  VTN activates the complex of ITGAV + ITGB1.
  TNN group activates the complex of ITGB6 + ITGAV.
  COL1A2 group activates the complex of ITGB8 + ITGAV.
  FN1 activates the complex of ITGB8 + ITGAV.
  LAMC1 group activates the complex of ITGB8 + ITGAV.
  LAMC1 group activates DAG1.
  AGRN activates DAG1.
  103614554 [HSPG2] activates DAG1.
  THBS1 group activates CD47.
  LAMC1 group activates ITGB1.
  FN1 activates ITGA4.
  VTN activates the complex of ITGB8 + ITGAV.
  LAMC1 group activates the complex of ITGB4 + ITGA6.
  HMMR is linked to Hyaluronic acid via Hyaluronic acid.

[Genes]
  COL1A2 (103612292): collagen alpha-2(I) chain [K06236]
  COL1A1 (103619926): collagen alpha-1(I) chain [K06236]
  COL2A1 (103620430): LOW QUALITY PROTEIN: collagen alpha-1(II) chain [K19719]
  COL4A4 (103614639): collagen alpha-4(IV) chain [K06237]
  COL4A2 (103617621): LOW QUALITY PROTEIN: collagen alpha-2(IV) chain [K06237]
  COL4A1 (103617622): collagen alpha-1(IV) chain [K06237]
  COL4A5 (103621652): collagen alpha-5(IV) chain [K06237]
  COL4A6 (103621682): collagen alpha-6(IV) chain isoform X1 [K06237]
  COL4A3 (103624873): LOW QUALITY PROTEIN: collagen alpha-3(IV) chain [K06237]
  COL6A6 (103615880): LOW QUALITY PROTEIN: collagen alpha-6(VI) chain [K06238]
  COL6A2 (103621842): LOW QUALITY PROTEIN: collagen alpha-2(VI) chain [K06238]
  COL6A1 (103621856): collagen alpha-1(VI) chain [K06238]
  COL6A3 (103624322): collagen alpha-3(VI) chain isoform X1 [K06238]
  COL9A2 (103616953): collagen alpha-2(IX) chain [K08131]
  COL9A3 (103617820): LOW QUALITY PROTEIN: collagen alpha-3(IX) chain [K08131]
  COL9A1 (103619133): collagen alpha-1(IX) chain [K08131]
  LAMA1 (103618431): LOW QUALITY PROTEIN: laminin subunit alpha-1 [K05637]
  LAMA2 (103619421): laminin subunit alpha-2 isoform X1 [K05637]
  LAMA5 (103617869): laminin subunit alpha-5 [K06240]
  LAMA3 (103618439): laminin subunit alpha-3 isoform X1 [K06240]
  LAMA4 (103619271): laminin subunit alpha-4 isoform X1 [K06241]
  LAMB1 (103623471): LOW QUALITY PROTEIN: laminin subunit beta-1 [K05636]
  103614439: LOW QUALITY PROTEIN: laminin subunit beta-2-like [K06243]
  103614440: LOW QUALITY PROTEIN: laminin subunit beta-2 [K06243]
  LAMB3 (103620380): laminin subunit beta-3 [K06244]
  LAMB4 (103623472): laminin subunit beta-4 [K06245]
  LAMC1 (103617142): laminin subunit gamma-1 [K05635]
  LAMC2 (103617125): laminin subunit gamma-2 isoform X1 [K06246]
  LAMC3 (103623264): laminin subunit gamma-3 [K06247]
  CHAD (103625050): chondroadherin [K06248]
  RELN (103623460): reelin [K06249; EC 3.4.21.-]
  THBS1 (103620988): thrombospondin-1 [K16857]
  THBS3 (103611277): thrombospondin-3 [K04659]
  THBS4 (103622050): thrombospondin-4 isoform X1 [K04659]
  THBS2 (103624109): thrombospondin-2 [K04659]
  COMP (103625547): cartilage oligomeric matrix protein isoform X2 [K04659]
  FN1 (103624340): fibronectin [K05717]
  SPP1 (103622338): osteopontin [K06250]
  VTN (103621570): LOW QUALITY PROTEIN: vitronectin [K06251]
  TNN (103617781): LOW QUALITY PROTEIN: tenascin-N [K06252]
  TNR (103617782): tenascin-R [K06252]
  TNC (103619792): tenascin isoform X1 [K06252]
  103621493: tenascin-X-like [K06252]
  NPNT (103617389): nephronectin isoform X1 [K06824]
  FRAS1 (103618973): LOW QUALITY PROTEIN: extracellular matrix protein FRAS1 [K23379]
  FREM2 (103613651): FRAS1-related extracellular matrix protein 2 [K23380]
  FREM1 (103614631): LOW QUALITY PROTEIN: FRAS1-related extracellular matrix protein 1 [K23380]
  VWF (103619963): von Willebrand factor [K03900]
  IBSP (103622389): bone sialoprotein 2 [K06253]
  103622388: dentin matrix acidic phosphoprotein 1 isoform X2 [K23328]
  MEPE (103622390): matrix extracellular phosphoglycoprotein [K26442]
  AGRN (103622295): LOW QUALITY PROTEIN: agrin [K06254]
  103614554: basement membrane-specific heparan sulfate proteoglycan core protein [K06255]
  ITGA1 (103624028): integrin alpha-1 [K06480]
  ITGA2 (103624030): integrin alpha-2 isoform X1 [K06481]
  ITGA3 (103619928): LOW QUALITY PROTEIN: integrin alpha-3 [K06482]
  ITGA4 (103616625): integrin alpha-4 [K06483]
  ITGA6 (103616639): integrin alpha-6 isoform X1 [K06485]
  ITGA8 (103612338): integrin alpha-8 [K06584]
  ITGA9 (103614084): integrin alpha-9 isoform X1 [K06585]
  ITGA10 (103612071): integrin alpha-10 [K06586]
  ITGA11 (103618935): integrin alpha-11 [K06587]
  ITGAV (103612811): integrin alpha-V [K06487]
  ITGB1 (103620671): integrin beta-1 isoform X1 [K05719]
  ITGB3 (103616999): integrin beta-3 [K06493]
  ITGB4 (103621727): integrin beta-4 [K06525]
  ITGB5 (103619678): integrin beta-5 [K06588]
  ITGB6 (103625371): LOW QUALITY PROTEIN: integrin beta-6 [K06589]
  ITGB8 (103613546): integrin beta-8 isoform X2 [K06591]
  CD44 (103620707): CD44 antigen isoform X16 [K06256]
  SDC1 (103622866): syndecan-1 [K06257]
  SDC4 (103615644): syndecan-4 [K16338]
  SV2A (103612066): synaptic vesicle glycoprotein 2A [K06258]
  SV2C (103620021): synaptic vesicle glycoprotein 2C [K06258]
  SV2B (103621310): synaptic vesicle glycoprotein 2B [K06258]
  CD36 (103623405): platelet glycoprotein 4 [K06259]
  103624808: platelet glycoprotein V isoform X2 [K06260]
  103620696: platelet glycoprotein Ib alpha chain-like [K06261]
  GP1BB (103615976): platelet glycoprotein Ib beta chain [K06262]
  DAG1 (103614245): dystroglycan [K06265]
  CD47 (103613858): leukocyte surface antigen CD47 isoform X5 [K06266]
  HMMR (103624891): hyaluronan mediated motility receptor isoform X1 [K06267]
